Ubiquinone biosynthesis in Puniceibacterium sediminis

Class: Cofactor biosynthesis. Proteins placed by automatic annotation (unreviewed entries).

Member: 4-hydroxybenzoate polyprenyltransferase (EC 2.5.1.39). Genes: ubiA (SAMN06265370_11479, A0A238Y566)
  all-trans-octaprenyl diphosphate + 4-hydroxybenzoate = 4-hydroxy-3-(all-trans-octaprenyl)benzoate + diphosphate [RHEA:27782]
Member: 2-methoxy-6-polyprenyl-1,4-benzoquinol methylase (EC 2.1.1.201); demethylmenaquinone methyltransferase (EC 2.1.1.163). Genes: ubiE (SAMN06265370_107116, A0A238WTT8)
  a 2-methoxy-6-(all-trans-polyprenyl)benzene-1,4-diol + S-adenosyl-L-methionine = a 5-methoxy-2-methyl-3-(all-trans-polyprenyl)benzene-1,4-diol + S-adenosyl-L-homocysteine + H(+) [RHEA:28286]
  a 2-demethylmenaquinol + S-adenosyl-L-methionine = a menaquinol + S-adenosyl-L-homocysteine + H(+) [RHEA:42640]
Member: 3-demethylubiquinol 3-O-methyltransferase (EC 2.1.1.64); 2-polyprenyl-6-hydroxyphenol methylase (EC 2.1.1.222). Genes: ubiG (SAMN06265370_10322, A0A238VT19)
  a 3-demethylubiquinol + S-adenosyl-L-methionine = a ubiquinol + S-adenosyl-L-homocysteine + H(+) [RHEA:44380]
  a 3-(all-trans-polyprenyl)benzene-1,2-diol + S-adenosyl-L-methionine = a 2-methoxy-6-(all-trans-polyprenyl)phenol + S-adenosyl-L-homocysteine + H(+) [RHEA:31411]
Other members. Genes: SAMN06265370_10231 (A0A238VEC9), SAMN06265370_10567 (A0A238WDX0), SAMN06265370_107115 (A0A238WTZ0)
